Peptidoglycan biosynthesis in Hymenobacter jeollabukensis

Class: Cell wall biogenesis. Proteins placed by automatic annotation (unreviewed entries).

Member: D-alanine--D-alanine ligase (EC 6.3.2.4). Genes: ddl (FDY95_24850, A0A5R8WIA8)
  2 D-alanine + ATP = D-alanyl-D-alanine + ADP + phosphate + H(+) [RHEA:11224]
Member: UDP-N-acetylmuramate dehydrogenase (EC 1.3.1.98). Genes: murB (FDY95_16740, A0A5R8WNB1)
  UDP-N-acetyl-alpha-D-muramate + NADP(+) = UDP-N-acetyl-3-O-(1-carboxyvinyl)-alpha-D-glucosamine + NADPH + H(+) [RHEA:12248]
Member: glutamate racemase (EC 5.1.1.3). Genes: murI (FDY95_19895, A0A5R8WLQ2)
  L-glutamate = D-glutamate [RHEA:12813]
Member: UDP-N-acetylmuramoyl-L-alanine--D-glutamate ligase (EC 6.3.2.9). Genes: murD (FDY95_25980, A0A5R8WHB4)
  UDP-N-acetyl-alpha-D-muramoyl-L-alanine + D-glutamate + ATP = UDP-N-acetyl-alpha-D-muramoyl-L-alanyl-D-glutamate + ADP + phosphate + H(+) [RHEA:16429]
Member: UDP-N-acetylglucosamine 1-carboxyvinyltransferase (EC 2.5.1.7). Genes: murA (FDY95_01865, A0A5R8WW62)
  phosphoenolpyruvate + UDP-N-acetyl-alpha-D-glucosamine = UDP-N-acetyl-3-O-(1-carboxyvinyl)-alpha-D-glucosamine + phosphate [RHEA:18681]
Member: UDP-N-acetylmuramate--L-alanine ligase (EC 6.3.2.8). Genes: murC (FDY95_26000, A0A5R8WHZ5)
  UDP-N-acetyl-alpha-D-muramate + L-alanine + ATP = UDP-N-acetyl-alpha-D-muramoyl-L-alanine + ADP + phosphate + H(+) [RHEA:23372]
Member: UDP-N-acetylmuramoyl-L-alanyl-D-glutamate--2,6-diaminopimelate ligase (EC 6.3.2.13). Genes: murE (FDY95_25970, A0A5R8WH07)
  UDP-N-acetyl-alpha-D-muramoyl-L-alanyl-D-glutamate + meso-2,6-diaminopimelate + ATP = UDP-N-acetyl-alpha-D-muramoyl-L-alanyl-gamma-D-glutamyl-meso-2,6-diaminopimelate + ADP + phosphate + H(+) [RHEA:23676]
Member: peptidoglycan glycosyltransferase (EC 2.4.99.28). Genes: mtgA (FDY95_00245, A0A5R8WVD6)
  [GlcNAc-(1->4)-Mur2Ac(oyl-L-Ala-gamma-D-Glu-L-Lys-D-Ala-D-Ala)](n)-di-trans,octa-cis-undecaprenyl diphosphate + beta-D-GlcNAc-(1->4)-Mur2Ac(oyl-L-Ala-gamma-D-Glu-L-Lys-D-Ala-D-Ala)-di-trans,octa-cis-undecaprenyl diphosphate = [GlcNAc-(1->4)-Mur2Ac(oyl-L-Ala-gamma-D-Glu-L-Lys-D-Ala-D-Ala)](n+1)-di-trans,octa-cis-undecaprenyl diphosphate + di-trans,octa-cis-undecaprenyl diphosphate + H(+) [RHEA:23708]
Member: UDP-N-acetylmuramoyl-tripeptide--D-alanyl-D-alanine ligase (EC 6.3.2.10). Genes: murF (FDY95_09345, A0A5R8WT56)
  D-alanyl-D-alanine + UDP-N-acetyl-alpha-D-muramoyl-L-alanyl-gamma-D-glutamyl-meso-2,6-diaminopimelate + ATP = UDP-N-acetyl-alpha-D-muramoyl-L-alanyl-gamma-D-glutamyl-meso-2,6-diaminopimeloyl-D-alanyl-D-alanine + ADP + phosphate + H(+) [RHEA:28374]
Member: phospho-N-acetylmuramoyl-pentapeptide-transferase (EC 2.7.8.13). Genes: mraY (FDY95_25975, A0A5R8WGZ1)
  UDP-N-acetyl-alpha-D-muramoyl-L-alanyl-gamma-D-glutamyl-meso-2,6-diaminopimeloyl-D-alanyl-D-alanine + di-trans,octa-cis-undecaprenyl phosphate = di-trans,octa-cis-undecaprenyl diphospho-N-acetyl-alpha-D-muramoyl-L-alanyl-D-glutamyl-meso-2,6-diaminopimeloyl-D-alanyl-D-alanine + UMP [RHEA:28386]
Member: undecaprenyldiphospho-muramoylpentapeptide beta-N-acetylglucosaminyltransferase (EC 2.4.1.227). Genes: murG (FDY95_25995, A0A5R8WHN3)
  di-trans,octa-cis-undecaprenyl diphospho-N-acetyl-alpha-D-muramoyl-L-alanyl-D-glutamyl-meso-2,6-diaminopimeloyl-D-alanyl-D-alanine + UDP-N-acetyl-alpha-D-glucosamine = di-trans,octa-cis-undecaprenyl diphospho-[N-acetyl-alpha-D-glucosaminyl-(1->4)]-N-acetyl-alpha-D-muramoyl-L-alanyl-D-glutamyl-meso-2,6-diaminopimeloyl-D-alanyl-D-alanine + UDP + H(+) [RHEA:31227]
Other members. Genes: FDY95_15050 (A0A5R8WP86), FDY95_13240 (A0A5R8WQK8), FDY95_00135 (A0A5R8WVI2), FDY95_03005 (A0A5R8WWT8)
